Subunit: SAFB
Organism: Homo sapiens

Predicted complexes listed under this subunit:
- RBM3, SAFB [hu.MAP3]
- SAFB, CAPN13 [hu.MAP3]
- RBM3, SAFB2, SAFB [hu.MAP3]
- SAFB2, SAFB, PPHLN1 [hu.MAP3]
- SAFB2, SAFB, CAPN13 [hu.MAP3]
- SAFB2, SAFB [hu.MAP2, hu.MAP3]
- SAFB2, SAFB, CCDC70, RBMXL1 [hu.MAP3]